Na+-translocating NADH dehydrogenase in Seonamhaeicola S2-3

Genome GCF_001971785.1 (Bacteroidota); 6 of 7 orthologous groups present.

- NqrA, Na+-transporting NADH:ubiquinone oxidoreductase, subunit NqrA (COG1726; EC 7.2.1.1): BWZ22_RS16430 (WP_076702165.1, 451 aa)
  a ubiquinone + n Na(+)(in) + NADH + H(+) = a ubiquinol + n Na(+)(out) + NAD(+)
- NqrB, Na+-transporting NADH:ubiquinone oxidoreductase, subunit NqrB (COG1805; EC 7.2.1.1): BWZ22_RS16425 (WP_076702163.1, 402 aa)
  a ubiquinone + n Na(+)(in) + NADH + H(+) = a ubiquinol + n Na(+)(out) + NAD(+)
- NqrC, Na+-transporting NADH:ubiquinone oxidoreductase, subunit NqrC (COG2869; EC 7.2.1.1): BWZ22_RS16420 (WP_076702161.1, 249 aa)
  a ubiquinone + n Na(+)(in) + NADH + H(+) = a ubiquinol + n Na(+)(out) + NAD(+)
- NqrD, Na+-transporting NADH:ubiquinone oxidoreductase, subunit NqrD (COG1347; EC 7.2.1.1): BWZ22_RS16415 (WP_076702158.1, 215 aa)
  a ubiquinone + n Na(+)(in) + NADH + H(+) = a ubiquinol + n Na(+)(out) + NAD(+)
- NqrE, Na+-transporting NADH:ubiquinone oxidoreductase, subunit NqrE (COG2209; EC 7.2.1.1): BWZ22_RS16410 (WP_076702156.1, 241 aa)
  a ubiquinone + n Na(+)(in) + NADH + H(+) = a ubiquinol + n Na(+)(out) + NAD(+)
- NqrF, Na+-transporting NADH:ubiquinone oxidoreductase, subunit NqrF (COG2871; EC 7.2.1.1): BWZ22_RS16405 (WP_076702599.1, 436 aa)
  a ubiquinone + n Na(+)(in) + NADH + H(+) = a ubiquinol + n Na(+)(out) + NAD(+)
Not found in this genome: NqrM (COG2991)
